Lipopolysaccharide biosynthesis - Mycobacterium cookii
KEGG pathway mcoo00540
Organism: Mycobacterium cookii (Prokaryotes > Bacteria > Actinomycetota > Mycobacterium)
Genes are placed on KEGG's reference pathway by orthology. The organism may not use every step.
Class: Metabolism > Glycan biosynthesis and metabolism

## Reactions
Sedoheptulose 7-phosphate <=> D-glycero-beta-D-manno-Heptose 7-phosphate (R05645, EC 5.3.1.28). Catalysed by D-sedoheptulose 7-phosphate isomerase: gmhA (MCOO_00890).
Sedoheptulose 7-phosphate <=> D-glycero-alpha-D-manno-Heptose 7-phosphate (R09769, EC 5.3.1.28). Catalysed by D-sedoheptulose 7-phosphate isomerase: gmhA.
